Organism: Davidia involucrata
Source: MapMan bin assignment (PLAZA 5.0)

Genes assigned to this bin (2):
- Dinv40656
- Dinv25182

MapMan bin: RNA processing > pre-mRNA splicing > spliceosome-associated non-snRNP MOS4-associated complex (MAC) > associated components > component Bud13
Identifier: 16.2.5.2.10
Parent bin: RNA processing > pre-mRNA splicing > spliceosome-associated non-snRNP MOS4-associated complex (MAC) > associated components
